Biosynthesis of ansamycins in Burkholderia sp. (strain 383)
Subsystem of Path2Models BMID000000141402, a genome-scale metabolic model of Burkholderia sp. (strain 383). It holds 1 reaction and 1 gene.
The model assigns no subsystems; reactions are grouped by the KEGG pathway of their KEGG reaction, so a group may be only a fragment of its pathway. Arrows are two-way because the pipeline did not curate directions.

1. sedoheptulose-7-phosphate:D-glyceraldehyde-3-phosphate glycolaldehydetransferase (MNXR60191_i), EC 2.2.1.-, 2.2.1.1
   sedoheptulose 7-phosphate(2-) + 1-deoxy-1-imino-D-erythrose 4-phosphate <-> 3-amino-3-deoxy-D-fructose 6-phosphate + D-ribose 5-phosphate  (intracellular)
   Genes: Bcep18194_A3722
   KEGG R06590